Pyruvate metabolism in unclassified Paraeggerthella (metagenomic species pangenome msp_1472c)
Subsystem of Gut microbiome atlas model msp_1472c, a genome-scale metabolic model of unclassified Paraeggerthella (metagenomic species pangenome msp_1472c). It holds 7 reactions.
The model file names no subsystems; reactions are grouped by the subsystem or pathway that their identifiers have in BiGG, VMH, KEGG or MetaCyc, so a group may be only a fragment of its pathway.

1. ATP:pyruvate,orthophosphate phosphotransferase (rxn00151), EC 2.7.9.1
   PPi + AMP + Phosphoenolpyruvate => ATP + Phosphate + Pyruvate + H+  (cytosol)

2. (S)-Malate:NADP+ oxidoreductase(oxaloacetate-decarboxylating) (rxn00159), EC 1.1.1.38, 1.1.1.39, 1.1.1.40, 4.1.1.3
   NAD + L-Malate <=> NADH + CO2 + Pyruvate  (cytosol)

3. (S)-Malate:NADP+ oxidoreductase(oxaloacetate-decarboxylating) (rxn00161), EC 1.1.1.38, 1.1.1.39, 1.1.1.40, 4.1.1.3
   NADP + L-Malate <=> NADPH + CO2 + Pyruvate  (cytosol)

4. Oxaloacetate carboxy-lyase (rxn00162), EC 4.1.1.3
   Oxaloacetate + H+ => CO2 + Pyruvate  (cytosol)

5. Acetyl adenylate:CoA ligase (AMP-forming) (rxn00176), EC 6.2.1.1
   CoA + Acetyl adenylate => AMP + Acetyl-CoA  (cytosol)

6. Acetate:CoA ligase (AMP-forming) (rxn00226), EC 6.2.1.1
   PPi + Acetyl adenylate => ATP + Acetate + H+  (cytosol)

7. S-(2-Hydroxyacyl)glutathione hydrolase (rxn01274), EC 3.1.2.6
   H2O + (R)-S-Lactoylglutathione => GSH + H+ + D-Lactate  (cytosol)